Pantothenate/CoA biosynthesis in Natribaculum luteum IBRC-M 10912

Genome GCF_023008545.1 (Euryarchaeota); 8 of 13 orthologous groups present.

- PanB, Ketopantoate hydroxymethyltransferase (COG0413; EC 2.1.2.11): MU558_RS14270 (WP_246967390.1, 270 aa)
- PanE, Ketopantoate reductase (COG1893; EC 1.1.1.169): MU558_RS06380 (WP_246973023.1, 299 aa)
- GadA, Aspartate 1-decarboxylase (COG0076; EC 4.1.1.11): MU558_RS11555 (WP_246966425.1, 361 aa)
- aPPS, Archaeal pantothenate synthetase (pantoate--beta-alanine ligase, ADP-forming) (COG1701; EC 6.3.2.44): MU558_RS12090 (WP_246966526.1, 261 aa)
- PoK, Archaeal pantoate kinase (COG1829; EC 2.7.1.169): MU558_RS12080 (WP_246966524.1, 275 aa)
- CoaBC, Phosphopantothenoylcysteine synthetase (COG0452; EC 4.1.1.36;EC 6.3.2.5): MU558_RS11915 (WP_246966494.1, 399 aa)
- CAB4, Phosphopantetheine adenylyltransferase (COG1019; EC 2.7.7.3): MU558_RS01015 (WP_246971173.1, 163 aa), MU558_RS02825 (WP_246971781.1, 162 aa)
- CoaE, Dephospho-CoA kinase (COG0237; EC 2.7.1.24): MU558_RS07650 (WP_246973746.1, 193 aa)
Not found in this genome: PanD (COG0853), PanC (COG0414), CoaA (COG1072), PanK (COG5146), CoaD (COG0669)
